# Phenylalanine metabolism - Solimonas sp. K1W22B-7
KEGG pathway sok00360
Organism: Solimonas sp. K1W22B-7 (Prokaryotes > Bacteria > other Gammaproteobacteria > Solimonas)
The steps and any description are KEGG's general ones. This genome's genes are matched to them by orthology.
Only part of this genome's gene assignments is listed here.
Class: Metabolism > Amino acid metabolism

[Reactions]
  2-Hydroxy-2,4-pentadienoate => 4-Hydroxy-2-oxopentanoate. 2-Hydroxy-2,4-pentadienoate + H2O <=> 4-Hydroxy-2-oxopentanoate (R02601, EC 4.2.1.80). Catalysed by 2-keto-4-pentenoate hydratase: D0B54_04225.
  4-Hydroxy-2-oxopentanoate => Acetaldehyde. Acetaldehyde + Pyruvate <=> 4-Hydroxy-2-oxopentanoate (R00750, EC 4.1.3.39). Catalysed by 4-hydroxy 2-oxovalerate aldolase: dmpG (D0B54_04235).
  Phenylpyruvate <=> L-Phenylalanine. L-Phenylalanine + 2-Oxoglutarate <=> Phenylpyruvate + L-Glutamate (R00694, EC 2.6.1.1). Catalysed by aspartate aminotransferase: D0B54_15435.
  L-Phenylalanine => 2-Phenylacetamide. L-Phenylalanine + Oxygen <=> 2-Phenylacetamide + CO2 (R00698, EC 1.11.1.21). Catalysed by catalase-peroxidase: katG (D0B54_01145).
  Phenethylamine <=> Phenylacetaldehyde. Phenethylamine + Oxygen + H2O <=> Phenylacetaldehyde + Ammonia + Hydrogen peroxide (R02613, EC 1.4.3.4). Catalysed by monoamine oxidase: D0B54_15155.
